Organism: Desulfomicrobium orale DSM 12838. Proteins placed by automatic annotation (unreviewed entries).

Sub-pathway: 2-hydroxy-3-oxobutyl phosphate from D-ribulose 5-phosphate
Step 1 of 1: 3,4-dihydroxy-2-butanone-4-phosphate synthase (EC 4.1.99.12); GTP cyclohydrolase II (EC 3.5.4.25). Genes: ribBA (AXF15_06385, A0A109W5Y2)
  D-ribulose 5-phosphate = (2S)-2-hydroxy-3-oxobutyl phosphate + formate + H(+) [RHEA:18457]
  GTP + 4 H2O = 2,5-diamino-6-hydroxy-4-(5-phosphoribosylamino)-pyrimidine + formate + 2 phosphate + 3 H(+) [RHEA:23704]

Sub-pathway: 5-amino-6-(D-ribitylamino)uracil from GTP
Step 2 of 4: diaminohydroxyphosphoribosylaminopyrimidine deaminase (EC 3.5.4.26); 5-amino-6-(5-phosphoribosylamino)uracil reductase (EC 1.1.1.193). Genes: AXF15_06375 (A0A109W5X8)
  2,5-diamino-6-hydroxy-4-(5-phosphoribosylamino)-pyrimidine + H2O + H(+) = 5-amino-6-(5-phospho-D-ribosylamino)uracil + NH4(+) [RHEA:21868]
  5-amino-6-(5-phospho-D-ribitylamino)uracil + NADP(+) = 5-amino-6-(5-phospho-D-ribosylamino)uracil + NADPH + H(+) [RHEA:17845]

Sub-pathway: riboflavin from 2-hydroxy-3-oxobutyl phosphate and 5-amino-6-(D-ribitylamino)uracil
Step 1 of 2: 6,7-dimethyl-8-ribityllumazine synthase (EC 2.5.1.78). Genes: ribH (AXF15_06390, A0A109W5V8)
  (2S)-2-hydroxy-3-oxobutyl phosphate + 5-amino-6-(D-ribitylamino)uracil = 6,7-dimethyl-8-(1-D-ribityl)lumazine + phosphate + 2 H2O + H(+) [RHEA:26152]

Pathway: riboflavin biosynthesis (cofactor biosynthesis) in Desulfomicrobium orale DSM 12838.
